Sec pathway in Candidatus Saccharibacteria bacterium oral taxon 488 AC001

Genome GCA_005697215.1 (Other_Bacteria); 5 of 9 orthologous groups present.

- SecA, Preprotein translocase subunit SecA (COG0653): FBF24_01125 (QCT41163.1, 874 aa)
- SecE, Preprotein translocase subunit SecE (COG0690): FBF24_02000 (QCT40660.1, 116 aa)
- SecG, Protein translocase subunit SecG (COG1314): FBF24_03170 (QCT40872.1, 78 aa)
- SecY, Preprotein translocase subunit SecY (COG0201): FBF24_02160 (QCT40688.1, 487 aa)
- YidC, Membrane protein insertase Oxa1/YidC/SpoIIIJ (COG0706): FBF24_04700 (QCT41155.1, 317 aa)
Not found in this genome: SecB (COG1952), Srp (COG0541), FtsY (COG0552), Oxa1 (COG1422)
